Organism: Oreochromis aureus. Proteins placed by automatic annotation (unreviewed entries).

Sub-pathway: serotonin from L-tryptophan
Step 1 of 2: tryptophan 5-monooxygenase (EC 1.14.16.4). Genes: TPH2 (A0A668RGA9), LOC116319109 (A0A668RI66), tph1a (A0A668VLS4)
  (6R)-L-erythro-5,6,7,8-tetrahydrobiopterin + L-tryptophan + O2 = 5-hydroxy-L-tryptophan + (4aS,6R)-4a-hydroxy-L-erythro-5,6,7,8-tetrahydrobiopterin [RHEA:16709]

Pathway: serotonin biosynthesis (aromatic compound metabolism) in Oreochromis aureus.
